MapMan bin: Protein biosynthesis > ribosome biogenesis > large ribosomal subunit (LSU) > LSU processome > pre-60S ribosomal subunit nuclear assembly > assembly factor (NOP15)
Species: Solanum lycopersicum
Database: MapMan bin assignment (MapMan store resource 539)
Identifier: 17.1.2.2.1.7
Parent bin: Protein biosynthesis > ribosome biogenesis > large ribosomal subunit (LSU) > LSU processome > pre-60S ribosomal subunit nuclear assembly

Genes assigned to this bin (1):
- Solyc06g074720
